Ether lipid biosynthesis in Poecilia mexicana

Class: Glycerolipid metabolism. Proteins placed by automatic annotation (unreviewed entries).

Member: alkylglycerone-phosphate synthase (EC 2.5.1.26). Genes: ENSPMEG00000006361.1 (A0A3B3WQF5)
  a long chain fatty alcohol + a 1-acylglycerone 3-phosphate = a 1-O-alkylglycerone 3-phosphate + a long-chain fatty acid + H(+) [RHEA:36171]
  1-hexadecanoylglycerone 3-phosphate + hexadecan-1-ol = 1-O-hexadecylglycerone 3-phosphate + hexadecanoate + H(+) [RHEA:40659]
  1-hexadecanoylglycerone 3-phosphate + a long-chain fatty acid = a 1-acylglycerone 3-phosphate + hexadecanoate [RHEA:40727]
